L-kynurenine degradation in Flavobacterium segetis

Class: Amino-acid degradation. Proteins placed by automatic annotation (unreviewed entries).

Sub-pathway: L-alanine and anthranilate from L-kynurenine
Step 1 of 1: kynureninase (EC 3.7.1.3). Genes: kynU (SAMN05444396_10322, A0A1M5FTC7)
  3-hydroxy-L-kynurenine + H2O = 3-hydroxyanthranilate + L-alanine + H(+) [RHEA:25143]
  L-kynurenine + H2O = anthranilate + L-alanine + H(+) [RHEA:16813]
